# Protein export - Paucilactobacillus hokkaidonensis
KEGG pathway lho03060
Organism: Paucilactobacillus hokkaidonensis (Prokaryotes > Bacteria > Bacilli > Paucilactobacillus)
The steps and any description are KEGG's general ones. This genome's genes are matched to them by orthology.
Class: Genetic Information Processing > Folding, sorting and degradation

The protein export is the active transport of proteins from the cytoplasm to the exterior of the cell, or to the periplasmic compartment in Gram-negative bacteria. The sec dependent pathway is the general protein export system that transports newly synthesized proteins into or across the cell membrane. The translocation channel is formed from a conserved trimeric membrane protein complex, called the Sec61/SecY complex. The twin-arginine translocation (Tat) pathway is another protein transport system that transports folded proteins in bacteria, archaea, and chloroplasts. Many Tat systems comprise three functionally different membrane proteins, TatA, TatB, and TatC, but TatA and TatE seem to have overlapping functions, with TatA having by far the more important role.

Genes
* secY (LOOC260_105580): preprotein translocase subunit SecY [K03076]
* LOOC260_117450: preprotein translocase subunit SecE [K03073]
* LOOC260_116630: preprotein translocase subunit SecG [K03075]
* LOOC260_115340: preprotein translocase subunit YajC [K03210]
* LOOC260_109170: membrane protein [K03217]
* LOOC260_122670: membrane protein [K03217]
* LOOC260_117110: preprotein translocase subunit SecA [K03070; EC 7.4.2.8]
* LOOC260_110480: signal recognition particle protein [K03106; EC 3.6.5.4]
* LOOC260_110460: cell division protein FtsY [K03110]
* arsA (LOOC260_200180): arsenical pump-driving ATPase [K01551; EC 7.3.2.7, 7.3.-.-]
* arsA (LOOC260_118860): arsenical pump-driving ATPase [K01551; EC 7.3.2.7, 7.3.-.-]
* LOOC260_122590: signal peptidase [K03100; EC 3.4.21.89]
* LOOC260_110960: signal peptidase II [K03101; EC 3.4.23.36]
